2-deoxy-D-ribose 1-phosphate degradation in Aspergillus hiratsukae

Class: Carbohydrate degradation. Proteins placed by automatic annotation (unreviewed entries).

Sub-pathway: D-glyceraldehyde 3-phosphate and acetaldehyde from 2-deoxy-alpha-D-ribose 1-phosphate
Step 2 of 2: deoxyribose-phosphate aldolase (EC 4.1.2.4). Genes: CNMCM5793_000717 (A0A8H6P1Y9), CNMCM5793_003941 (A0A8H6UG75)
  2-deoxy-D-ribose 5-phosphate = D-glyceraldehyde 3-phosphate + acetaldehyde [RHEA:12821]
